AMP biosynthesis via de novo pathway in Pandion haliaetus

Class: Purine metabolism. Proteins placed by automatic annotation (unreviewed entries).

Sub-pathway: AMP from IMP
Step 2 of 2: adenylosuccinate lyase (EC 4.3.2.2). Genes: Adsl (PANHAL_R02031, A0A7L2WNJ0)
  (2S)-2-[5-amino-1-(5-phospho-beta-D-ribosyl)imidazole-4-carboxamido]succinate = 5-amino-1-(5-phospho-beta-D-ribosyl)imidazole-4-carboxamide + fumarate [RHEA:23920]
  N(6)-(1,2-dicarboxyethyl)-AMP = fumarate + AMP [RHEA:16853]
